# Photosynthesis > calvin cycle > ribulose-1,5-bisphosphat carboxylase/oxygenase (RuBisCo) activity > RuBisCo regulation > lysine N-methyltransferase (RbcMT)

Organism: Carpinus fangiana
Source: MapMan bin assignment (PLAZA 5.0)

Genes assigned to this bin (1):
- Cfa008936

Identifier: 1.2.1.3.1
Parent bin: Photosynthesis > calvin cycle > ribulose-1,5-bisphosphat carboxylase/oxygenase (RuBisCo) activity > RuBisCo regulation
